Viral protein interaction with cytokine and cytokine receptor - Phyllostomus hastatus (greater spear-nosed bat)
KEGG pathway phas04061
Organism: Phyllostomus hastatus (greater spear-nosed bat) (Eukaryotes > Animals > Mammals > Chiroptera)
Projected from a reference pathway through KEGG orthologs, so not all of it need apply to this organism.
Class: Environmental Information Processing > Signaling molecules and interaction

Viruses have evolved diverse mechanisms to evade detection and destruction by the immune system, including copying and repurposing host cytokine and cytokine receptor genes. Viral cytokines and cytokine receptors, together with a group of structurally unique, soluble, cytokine-binding or cytokine receptor-binding proteins, represent the three major molecular strategies for subversion and modulation of the host cytokine networks mainly in large DNA viruses. Viral cytokines and cytokine receptor homologs, including other binding proteins, may activate or inhibit cytokine signaling and possibly affect different aspects of immunity.

## Interactions and regulation (reference wiring, genes placed by orthology)
* CCL5 group (CCL5, CCL16, 123816878 [CCL3], 123816947 [CCL3], 123816948 [CCL3], 123817439 [CCL3], 123817233 [CCL8], 123816944 [CCL9], 123817202 [CCL15_23]) activates 123830400 [CCR1]/123830401 [CCR1]/123830403 [CCR1].
* CCL26 group (CCL5, CCL26, CCL27, CCL28, 123817202 [CCL15_23], 123817234 [CCL11], 123820097 [CCL27]) activates CCR3.
* CCL20 activates CCR6.
* CCL1 activates 123830485 [CCR8]/123830800 [CCR8].
* CXCL6 group (CXCL6, CXCL8, 123831057 [CXCL1_2_3], 123831238 [CXCL1_2_3], 123831253 [IL8]) activates CXCR1.
* CXCL12 activates CXCR4/ACKR3.
* IL10 activates the complex of IL10RB + IL10RA.
* TNF activates TNFRSF1A and TNFRSF1B.
* LTA activates TNFRSF1A, LTBR, TNFRSF1B and TNFRSF14.
* TNFSF14 activates LTBR and TNFRSF14.
* CCL17/CCL22/CCL5 activates CCR4.
* CXCL8 group (CXCL6, CXCL8, PPBP, 123831057 [CXCL1_2_3], 123831238 [CXCL1_2_3], 123831253 [IL8]) activates 123810472 [CXCR2]/123829677 [CXCR2].
* IL6 activates IL6R.
* CCL27 group (CCL27, 123817233 [CCL8], 123817409 [CCL2], 123820097 [CCL27]) activates CCR2.
* CCL25 activates CCR9/ACKR4.
* IL2 activates the complex of IL2RG + IL2RB + IL2RA and the complex of IL2RG + IL2RB.
* TNFSF10 activates 123827870 [TNFRSF10A_B]/123828317 [TNFRSF10A_B].
* 123816878 [CCL3] group (CCL5, 123816878 [CCL3], 123816947 [CCL3], 123816948 [CCL3], 123817439 [CCL3], 123817384 [CCL4], 123817233 [CCL8]) activates CCR5.
* CCL27/CCL28/123820097 [CCL27] activates CCR10.
* CXCL9 group (CXCL9, CXCL10, CXCL11, CXCL13, 123831210 [PF4]) activates CXCR3.
* CXCL13 activates CXCR5.
* 123818506 [XCL] activates XCR1.
* IL18/IL37 activates the complex of IL18RAP + IL18R1.
* CCL19/CCL21 activates ACKR4/CCR7.
* CX3CL1 activates CX3CR1.
* IL19/IL20/IL24 activates the complex of IL20RB + IL20RA.
* IL34 activates CSF1R.
* CSF1 activates CSF1R.
* IL20/IL24 activates the complex of IL20RB + IL22RA1.

## Genes
* TNF (123810433): tumor necrosis factor isoform X1 [K03156]
* TNFRSF1A (123810612): tumor necrosis factor receptor superfamily member 1A isoform X1 [K03158]
* LTBR (123810603): tumor necrosis factor receptor superfamily member 3 isoform X1 [K03159]
* CXCR1 (123828742): LOW QUALITY PROTEIN: C-X-C chemokine receptor type 1 [K04175]
* 123830400: C-C chemokine receptor type 1-like [K04176]
* 123830401: C-C chemokine receptor type 1-like [K04176]
* 123830403: LOW QUALITY PROTEIN: C-C chemokine receptor type 1-like [K04176]
* CCR2 (123830755): C-C chemokine receptor type 2 [K04177]
* CCR3 (123830630): C-C chemokine receptor type 3 [K04178]
* CCR4 (123830679): C-C chemokine receptor type 4 [K04179]
* CCR5 (123830646): C-C chemokine receptor type 5 [K04180]
* CCR6 (123821941): C-C chemokine receptor type 6 [K04181]
* CCR7 (123817293): C-C chemokine receptor type 7 isoform X1 [K04182]
* 123830485: C-C chemokine receptor type 8-like [K04183]
* 123830800: LOW QUALITY PROTEIN: C-C chemokine receptor type 8-like [K04183]
* CCR9 (123830763): C-C chemokine receptor type 9 [K04184]
* CCR10 (123817438): C-C chemokine receptor type 10 [K04185]
* ACKR4 (123830842): atypical chemokine receptor 4 [K04186]
* CXCR3 (123824321): C-X-C chemokine receptor type 3 [K04188]
* CXCR4 (123810370): C-X-C chemokine receptor type 4 [K04189]
* CXCR5 (123819421): C-X-C chemokine receptor type 5 isoform X1 [K04190]
* CX3CR1 (123830820): CX3C chemokine receptor 1 isoform X1 [K04192]
* XCR1 (123830375): chemokine XC receptor 1 [K04193]
* ACKR3 (123823207): atypical chemokine receptor 3 [K04304]
* TNFSF10 (123827114): tumor necrosis factor ligand superfamily member 10 [K04721]
* 123827870: uncharacterized protein LOC123827870 [K04722]
* 123828317: tumor necrosis factor receptor superfamily member 10A-like isoform X1 [K04722]
* 123810472: C-X-C chemokine receptor type 2-like [K05050]
* 123829677: C-X-C chemokine receptor type 2-like [K05050]
* IL6R (123804359): interleukin-6 receptor subunit alpha [K05055]
* IL6ST (123819500): interleukin-6 receptor subunit beta [K05060]
* IL2RA (123831329): interleukin-2 receptor subunit alpha isoform X1 [K05068]
* IL2RB (123816246): interleukin-2 receptor subunit beta [K05069]
* IL2RG (123824325): cytokine receptor common subunit gamma isoform X1 [K05070]
* CSF1R (123813249): macrophage colony-stimulating factor 1 receptor isoform X1 [K05090; EC 2.7.10.1]
* IL10RA (123818932): interleukin-10 receptor subunit alpha [K05134]
* IL10RB (123827994): interleukin-10 receptor subunit beta [K05135]
* IL20RA (123821728): interleukin-20 receptor subunit alpha isoform X1 [K05136]
* IL20RB (123830629): interleukin-20 receptor subunit beta [K05137]
* IL22RA1 (123831930): interleukin-22 receptor subunit alpha-1 isoform X1 [K05138]
* TNFRSF1B (123832252): tumor necrosis factor receptor superfamily member 1B [K05141]
* TNFRSF14 (123832293): tumor necrosis factor receptor superfamily member 14 [K05152]
* IL18R1 (123812058): LOW QUALITY PROTEIN: interleukin-18 receptor 1 [K05173]
* IL18RAP (123811768): interleukin-18 receptor accessory protein isoform X1 [K05174]
* IL6 (123811876): interleukin-6 isoform X1 [K05405]
* 123831210: platelet factor 4 [K05407]
* 123816878: regakine-1-like [K05408]
* 123816947: C-C motif chemokine 3-like [K05408]
* 123816948: C-C motif chemokine 3-like 1 [K05408]
* 123817439: C-C motif chemokine 3-like 1 [K05408]
* CXCL9 (123831178): C-X-C motif chemokine 9 [K05416]
* IL2 (123814106): interleukin-2 [K05429]
* IL10 (123820638): interleukin-10 [K05443]
* IL19 (123820682): interleukin-19 [K05444]
* CSF1 (123804682): macrophage colony-stimulating factor 1 isoform X1 [K05453]
* LTA (123810385): lymphotoxin-alpha isoform X1 [K05468]
* TNFSF14 (123813875): tumor necrosis factor ligand superfamily member 14 [K05477]
* IL18 (123819718): interleukin 18 [K05482]
* IL37 (123811855): interleukin 37 [K05485]
* 123831057: growth-regulated protein homolog [K05505]
* 123831238: growth-regulated protein homolog [K05505]
* CXCL6 (123831224): C-X-C motif chemokine 5/6 [K05506]
* 123818506: C motif chemokine [K05507]
* CX3CL1 (123806135): C-X3-C motif chemokine 1 [K05508]
* 123817202: C-C motif chemokine 15-like [K05511]
* CCL19 (123820051): C-C motif chemokine 19 [K05512]
* CCL28 (123819490): C-C motif chemokine 28 [K05513]
* CCL1 (123817752): C-C motif chemokine 1 [K05514]
* PPBP (123831209): platelet basic protein [K10029]
* CXCL8 (123831231): interleukin-8 [K10030]
* 123831253: C-X-C motif chemokine 15-like [K10030]
* CXCL12 (123821064): stromal cell-derived factor 1 isoform X1 [K10031]
* CXCL13 (123831246): C-X-C motif chemokine 13 [K10032]
* CXCL14 (123809854): C-X-C motif chemokine 14 [K10033]
* CCL5 (123817355): C-C motif chemokine 5 [K12499]
* CXCL10 (123831223): C-X-C motif chemokine 10 [K12671]
* CXCL11 (123831268): C-X-C motif chemokine 11 [K12672]
* 123817384: C-C motif chemokine 4 [K12964]
* CCL25 (123826566): C-C motif chemokine 25 [K13072]
* 123817409: C-C motif chemokine 2 [K14624]
* CCL20 (123829380): C-C motif chemokine 20 [K14625]
* CCL21 (123820066): C-C motif chemokine 21 [K16062]
* 123817233: C-C motif chemokine 8 [K16596]
* 123817234: C-C motif chemokine 11 [K16597]
* CCL27 (123819588): C-C motif chemokine 27 [K16598]
* 123820097: C-C motif chemokine 27 [K16598]
* CCL17 (123806130): C-C motif chemokine 17 [K21083]
* CCL16 (123816939): C-C motif chemokine 16 [K21093]
* CCL22 (123805997): C-C motif chemokine 22 [K21095]
* CCL26 (123806451): C-C motif chemokine 26 [K21096]
* IL34 (123805775): interleukin 34 [K22633]
* IL20 (123820585): interleukin-20 [K22667]
* IL24 (123820566): interleukin-24 [K22668]
* 123816944: C-C motif chemokine 9 [K22671]
